A KEGG organism pathway
Organism: Streptantibioticus cattleyicolor NRRL 8057 = DSM 46488 (Prokaryotes > Bacteria > Actinomycetota > Streptantibioticus)
The steps and any description are KEGG's general ones. This genome's genes are matched to them by orthology.

## Genes
  rfe (SCAT_4187): putative undecaprenyl-phosphate alpha-N-acetylglucosaminyl 1-phosphate transferase [K02851; EC 2.7.8.33, 2.7.8.35]

The pathway described above: Exopolysaccharide biosynthesis - Streptantibioticus cattleyicolor NRRL 8057 = DSM 46488
KEGG pathway sct00543
Class: Metabolism > Glycan biosynthesis and metabolism
